One subsystem of AGORA2 Culturomica massiliensis DSM 103121, a genome-scale metabolic model of Culturomica massiliensis DSM 103121, version 2.01: 7 reactions and 5 genes.

- Glyceraldehyde 3-phosphate + L-glutamine + D-ribulose 5-phosphate(2-) → L-glutamate + 3 H2O + H+ + phosphate + Pyridoxal 5-phosphate in the cytosol. Pyridoxine biosynthesis glutamine amidotransferase (EC 2.4.2.-), encoded by BN8908_RS11170 or BN8908_RS11175. MetaNetX MNXR79873.
- L-glutamate + 2-Oxo-3-hydroxy-4-phosphobutanoate ⇌ 2-Oxoglutarate + O-Phospho-4-hydroxy-L-threonine in the cytosol. O-Phospho-4-hydroxy-L-threonine:2-oxoglutarate aminotransferase (EC 2.6.1.52), encoded by BN8908_RS08630. MetaNetX MNXR32039.
- NAD+ + O-Phospho-4-hydroxy-L-threonine ⇌ 2-Amino-3-oxo-4-phosphonooxybutyrate + H+ + NADH in the cytosol. NAD-dependent threonine 4-phosphate dehydrogenase (EC 1.1.1.262), encoded by BN8908_RS09560. MetaNetX MNXR85368.
- NAD+ + O-Phospho-4-hydroxy-L-threonine ⇌ 3-Amino-2-oxopropyl phosphate + CO2 + NADH in the cytosol. 4-(phosphonooxy)threonine:NAD oxidoreductase, encoded by BN8908_RS09560.
- ATP + Pyridoxamine → ADP + H+ + Pyridoxamine 5-phosphate in the cytosol. Pyridoxamine Kinase (EC 2.7.1.35), encoded by BN8908_RS12370. Rhea 25107; KEGG R02493; MetaNetX MNXR103357.
- ATP + Pyridoxal → ADP + H+ + Pyridoxal 5-phosphate in the cytosol. Pyridoxal Kinase (EC 2.7.1.35), encoded by BN8908_RS12370. Rhea 10227; KEGG R00174; MetaNetX MNXR103361.
- ATP + Pyridoxine → ADP + H+ + Pyridoxine 5-phosphate in the cytosol. Pyridoxine Kinase (EC 2.7.1.35), encoded by BN8908_RS12370. Rhea 25111; KEGG R01909; MetaNetX MNXR103362.

Subsystem: Vitamin B6 metabolism